Organism: Cajanus cajan. Proteins placed by automatic annotation (unreviewed entries).

Member: succinate-semialdehyde dehydrogenase (NAD(+)) (EC 1.2.1.24); succinate-semialdehyde dehydrogenase [NAD(P)(+)] (EC 1.2.1.16). Genes: KK1_014481 (A0A151SW95)
  succinate semialdehyde + NAD(+) + H2O = succinate + NADH + 2 H(+) [RHEA:13217]

Pathway: 4-aminobutanoate degradation (amino-acid degradation) in Cajanus cajan.
